Organism: Rosa chinensis
Source: RchinensisCyc enzyme list, placed on PMN pathways by enzyme name (computationally predicted pathway/genome database)

Reaction steps:
1. H+ + sulfate + ATP => adenosine 5'-phosphosulfate + diphosphate (EC 2.7.7.4)
   enzyme: sulfate adenylyltransferase, encoded by RcHm_v2.0_Chr6g0302601, RcHm_v2.0_Chr4g0388281
2. adenosine 5'-phosphosulfate + 2 glutathione => 2 H+ + sulfite + AMP + glutathione disulfide (EC 1.8.4.9)
   no enzyme is linked to this step in the database
3. sulfite + 6 reduced ferredoxin [iron-sulfur] cluster + 8 H+ => hydrogen sulfide + 6 oxidized ferredoxin [iron-sulfur] cluster + 3 H2O (EC 1.8.7.1)
   enzyme: octaheme sulfite reductase, encoded by RcHm_v2.0_Chr5g0052341

Genes (3): RcHm_v2.0_Chr6g0302601, RcHm_v2.0_Chr4g0388281, RcHm_v2.0_Chr5g0052341

The pathway described above is: assimilatory sulfate reduction II

Identifier: SULFMETII-PWY
Synonyms: sulfur metabolism; sulfur assimilation
Pathway class: Assimilatory Sulfate Reduction
Linked pathways: adenosine 5'-phosphosulfate -> sulfate activation for sulfonation; hydrogen sulfide -> L-cysteine biosynthesis I
Evidence in the reference record: computational

Summary (from the reference record of this pathway):
Plants serve as nutritional sulfur sources for animals. In higher plants, sulfur metabolism starts with sulfate which is acquired from soil by plant roots. The uptake of sulfate into roots and subsequent transport to leaves are mediated by sulfate transporter(s). Sulfate must be reduced before it can be incorporated into organic compounds. The reduction of sulfate to sulfide involves several intermediates. First, sulfur is activated to APS (adenosine 5'-phosphosulfate). Next, the activated form, APS, enters either the reductive sulfate assimilation pathway involving APS reductase and sulfite reductase, or the sulfation pathway involving APS kinase. The sulfation pathway is a minor pathway for sulfate assimilation. Its product PAPS is used as a sulfuryl donor in sulfotransferase reactions where a sulfate group is added to an oxygen moiety to form a sulfate ester bond. One example is the biosynthesis of glucosinolates. In the reductive assimilation pathway, sulfide is incorporated into cysteine, and later into methionine (L-methionine biosynthesis II (plants)), which are the two major sulfur-containing organic compounds in plants. Interesting points of the pathway enzymes: OAS thiol-lyase (OAS-TL) and serine acetyltransferase (SAT) can form an enzyme complex and the formation of the complex is thought to play an important role in enzyme regulation. In the complex form, SAT activity is high, whereas OAS-TL activity is low. When the complex dissociates, SAT becomes inactive and OAS-TL is more active. The formation of the complex is regulated by the concentration of OAS (O-acetylserine) and sulfide, where OAS triggers the dissociation of the complex and sulfide counteracts the effect of OAS. When sulfur supply is available, the enzyme complex forms and more OAS accumulate by active SAT. OAS is subsequently converted to cysteine by free, unbound OAS-TL which is in excess supply in the cell. When the plant is under deficient sulfur supply, OAS accumulates as a result. OAS triggers the dissociation of the complex and SAT becomes inactive to ensure no additional OAS is generated. Regulation of the pathway: In addition to the above mentioned enzyme regulation mechanism, sulfate assimilation is developmentally regulated. The highest activities of sulfate assimilation enzymes are found in growing tissues including young leaves and root tips where there is a high demand for cysteine and metionine for protein biosynthesis. The pathway is also regulated by supply of the reductants, glutathione for APS reductase and ferredoxin for sulfite reductase. In photosynthetic leaves, photosynthesis is the ultimate source of electrons. In leaves, the activity of sulfite reductase was shown directly linked to circadian phasing. Gene expression of sulfate assimilation enzymes is also found induced by sulfur deficiency conditions, exposure of plants to heavy metals, and oxidative stress. See more in reviews[PMID 16307301].
